Organism: Homo sapiens

Components:
1. ALAD (Delta-aminolevulinic acid dehydratase, UniProt P13716)
2. VWA3B (von Willebrand factor A domain-containing protein 3B, UniProt Q502W6)
3. RASGRP2 (RAS guanyl-releasing protein 2, UniProt Q7LDG7)
4. THAP4 (Peroxynitrite isomerase THAP4, UniProt Q8WY91)

hu.MAP: huMAP3_02509.1
Evidence: machine learning method evidence used in automatic assertion (ECO:0008004)

Complex: Predicted complex ALAD-RASGRP2-THAP4-VWA3B
Complex Portal accession: CPX-12391